Urate degradation in Aureimonas fodinaquatilis

Class: Purine metabolism. Proteins placed by automatic annotation (unreviewed entries).

Other members. Genes: puuE (FPY71_17275, A0A5B0DQ82)
